Transport, Outer Membrane in Dyadobacter tibetensis Y620 1
Subsystem of EMBL GEMs Dyadobacter tibetensis Y620 1, a genome-scale metabolic model of Dyadobacter tibetensis Y620 1. It holds 17 reactions and 7 genes.
The model file names no subsystems; reactions are grouped by the subsystem or pathway that their identifiers have in BiGG, VMH, KEGG or MetaCyc, so a group may be only a fragment of its pathway.

1. Ketogluconate transport via diffusion  extracellular to periplasm (2DHGLCNtex)
   2-Dehydro-D-gluconate [extracellular space] <=> 2-Dehydro-D-gluconate [periplasm]

2. 3OXOADPt LPAREN ex RPAREN (3OXOADPt_ex)
   3-Oxoadipate [extracellular space] <=> 3-Oxoadipate [periplasm]

3. 4-Hydroxybenzoate transport (extracellular) (4HBZtex)
   4-Hydroxybenzoate [extracellular space] <=> 4-Hydroxybenzoate [periplasm]
   Genes: WP_025761907.1 or WP_025764427.1

4. Arsenate transporter (extracellular to periplasm) (ASO4tex)
   Arsenate [extracellular space] <=> Arsenate [periplasm]
   Genes: WP_025761907.1 or WP_025764427.1

5. Benzoate transport via diffusion (extracellular to periplasm) (BZtex)
   Benzoate [extracellular space] <=> Benzoate [periplasm]
   Genes: WP_025761907.1 or WP_025764427.1

6. CHOLS LPAREN ex RPAREN (CHOLS_ex)
   Choline sulfate [extracellular space] <=> Choline sulfate [periplasm]
   Genes: WP_025763068.1

7. Guanine transport via diffusion (extracellular to periplasm) (GUAtex)
   Guanine [extracellular space] <=> Guanine [periplasm]
   Genes: WP_025761907.1 or WP_025764427.1

8. 4-hydroxyphenylacetate transport via diffusion (extracellular to periplasm) (HPAtex)
   4-Hydroxyphenylacetate [extracellular space] <=> 4-Hydroxyphenylacetate [periplasm]
   Genes: WP_025763920.1

9. Isobutyrate transport via diffusion (extracellular to periplasm) (IBTtex)
   Isobutyrate [extracellular space] <=> Isobutyrate [periplasm]
   Genes: WP_025761907.1 or WP_025764427.1

10. KDO(2)-lipid IV A transport via vector (periplasm to extracellular) (K2L4Atex)
   KDO(2)-lipid IV(A) [periplasm] => KDO(2)-lipid IV(A) [extracellular space]

11. Oxalate:Formate antiporter (extracellular to periplasm) (OXFOtex)
   Oxalate [extracellular space] <=> Oxalate [periplasm]
   Genes: WP_025761907.1 or WP_025764427.1

12. Salmochelin S4 Fe III transport via ton system extracellular (SALCHS4FEtonex)
   H+ [periplasm] + Salmochelin-S4-Fe-III [extracellular space] => H+ [cytosol] + Salmochelin-S4-Fe-III [periplasm]

13. Toluene  outer membrane porin transport (TOLtex)
   Toluene [extracellular space] <=> Toluene [periplasm]
   Genes: WP_025761907.1 or WP_025764427.1

14. Novobiocin transport via diffusion (extracellular to periplasm) (NOVBCNtex)
   Novobiocin [extracellular space] <=> Novobiocin [periplasm]
   Genes: none (spontaneous)

15. Novobiocin transport via TolC system (NOVBCNtpp)
   H+ [periplasm] + Novobiocin [periplasm] => H+ [cytosol] + Novobiocin [extracellular space]
   Genes: WP_025762240.1 and WP_025763525.1 and WP_025763526.1

16. Rifampin transport via diffusion (extracellular to periplasm) (RFAMPtex)
   Rifampin [extracellular space] <=> Rifampin [periplasm]
   Genes: none (spontaneous)

17. Rifampin transport via TolC system (RFAMPtpp)
   H+ [periplasm] + Rifampin [periplasm] => H+ [cytosol] + Rifampin [extracellular space]
   Genes: WP_025762240.1 and WP_025763525.1 and WP_025763526.1

Genes: WP_025761907.1, WP_025764427.1, WP_025763068.1, WP_025763920.1, WP_025762240.1, WP_025763525.1, WP_025763526.1